# RNA polymerase - Anomalospiza imberbis (cuckoo-finch)
KEGG pathway aib03020
Organism: Anomalospiza imberbis (cuckoo-finch) (Eukaryotes > Animals > Birds > Passeriformes)
Projected from a reference pathway through KEGG orthologs, so not all of it need apply to this organism.
Only part of this genome's gene assignments is listed here.
Class: Genetic Information Processing > Transcription

Genes:
POLR1B (137471577): DNA-directed RNA polymerase I subunit RPA2 [K03002; EC 2.7.7.6]
POLR1F (137485093): DNA-directed RNA polymerase I subunit RPA43 [K03004]
POLR1E (137464442): DNA-directed RNA polymerase I subunit RPA49 [K03005]
POLR2A (137467497): DNA-directed RNA polymerase II subunit RPB1 [K03006; EC 2.7.7.6]
POLR2L (137475967): DNA-directed RNA polymerases I, II, and III subunit RPABC5 [K03007]
POLR2J (137485648): DNA-directed RNA polymerase II subunit RPB11 [K03008]
POLR2E (137463182): DNA-directed RNA polymerases I, II, and III subunit RPABC1 [K03013]
POLR2F (137474562): DNA-directed RNA polymerases I, II, and III subunit RPABC2 [K03014]
POLR2H (137479826): DNA-directed RNA polymerases I, II, and III subunit RPABC3 [K03016]
POLR3K (137483522): DNA-directed RNA polymerase III subunit RPC11 [K03019]
137482653: DNA-directed RNA polymerases I and III subunit RPAC2 [K03020]
POLR3B (137474458): DNA-directed RNA polymerase III subunit RPC2 [K03021; EC 2.7.7.6]
POLR3H (137474652): DNA-directed RNA polymerase III subunit RPC8 [K03022]
POLR3F (137471915): DNA-directed RNA polymerase III subunit RPC6 [K03025]
POLR1C (137471168): DNA-directed RNA polymerases I and III subunit RPAC1 [K03027]
POLR3E (137483664): DNA-directed RNA polymerase III subunit RPC5 [K14721]
CRCP (137485709): DNA-directed RNA polymerase III subunit RPC9 [K25304]
